AGORA2 Paraclostridium bifermentans Cbm: Galactose metabolism
Organism: Paraclostridium bifermentans Cbm
6 reactions and 11 genes.
Reactions are grouped by the subsystem they have in other AGORA2 strains.

reaction | equation | compartment | EC | gene rule | PMID
Galactokinase | ATP + D-Galactose => ADP + D-galactopyranose 1-phosphate + proton | cytoplasm | 2.7.1.6 | Paraclostridium_bifermentans_Cbm__.RAST.CDS.454 | -
Galactose-1-Phosphate Uridylyltransferase | D-galactopyranose 1-phosphate + proton + UTP <=> Diphosphate + UDP-D-galactose(2-) | cytoplasm | 2.7.7.10, 2.7.7.64 | Paraclostridium_bifermentans_Cbm__.RAST.CDS.451 or Paraclostridium_bifermentans_Cbm__.RAST.CDS.453 or Paraclostridium_bifermentans_Cbm__.RAST.CDS.3063 | -
UDPglucose 4-Epimerase | UDPglucose <=> UDP-D-galactose(2-) | cytoplasm | 5.1.3.2 | Paraclostridium_bifermentans_Cbm__.RAST.CDS.2962 or Paraclostridium_bifermentans_Cbm__.RAST.CDS.2671 | -
UDPglucose-Hexose-1-Phosphate Uridylyltransferase | D-galactopyranose 1-phosphate + UDPglucose <=> D-Glucose 1-phosphate + UDP-D-galactose(2-) | cytoplasm | 2.7.7.12 | - | -
UTP-Glucose-1-Phosphate Uridylyltransferase | D-Glucose 1-phosphate + proton + UTP <=> Diphosphate + UDPglucose | cytoplasm | 2.7.7.9 | Paraclostridium_bifermentans_Cbm__.RAST.CDS.2948 or Paraclostridium_bifermentans_Cbm__.RAST.CDS.2969 or Paraclostridium_bifermentans_Cbm__.RAST.CDS.2670 or Paraclostridium_bifermentans_Cbm__.RAST.CDS.107 | -
Tagatose-bisphosphate aldolase | D-Tagatose 1,6-biphosphate <=> Dihydroxyacetone phosphate + Glyceraldehyde 3-phosphate | cytoplasm | 4.1.2.40 | Paraclostridium_bifermentans_Cbm__.RAST.CDS.801 | -